Coenzyme M-coenzyme B heterodisulfide reduction in Methanolobus halotolerans

Class: Cofactor metabolism. Proteins placed by automatic annotation (unreviewed entries).

Other members. Genes: hdrB (CUN85_05245, A0A4E0PWC4), CUN85_06605 (A0A4E0PZT7), hdrC (CUN85_05240, A0A4E0QB50)
